Phenylacetate degradation in Streptomyces cinnamoneus

Class: Aromatic compound metabolism. Proteins placed by automatic annotation (unreviewed entries).

Member: phenylacetate--CoA ligase (EC 6.2.1.30). Genes: paaF (BLA24_12115, A0A2G1XKR1)
  2-phenylacetate + ATP + CoA = phenylacetyl-CoA + AMP + diphosphate [RHEA:20956]
